Glycine, serine, alanine, and threonine metabolism in Comamonas serinivorans DSM 26136
Subsystem of EMBL GEMs Comamonas serinivorans DSM 26136, a genome-scale metabolic model of Comamonas serinivorans DSM 26136. It holds 3 reactions and 2 genes.
The model file names no subsystems; reactions are grouped by the subsystem or pathway that their identifiers have in BiGG, VMH, KEGG or MetaCyc, so a group may be only a fragment of its pathway.

1. HSDx, EC 1.1.1.3
   L-Homoserine + NAD+ ⇌ L-Aspartate 4-semialdehyde + H+ + NADH  (cytosol)
   Genes: WP_087280149.1

2. L-allo-Threonine Aldolase, EC 4.1.2.5
   L-Allo-threonine → Acetaldehyde + Glycine  (cytosol)
   Genes: WP_087281122.1

3. Threonine aldolase, EC 4.1.2.5
   L-Threonine → Acetaldehyde + Glycine  (cytosol)
   Genes: WP_087281122.1